# RNA degradation - Bidens hawaiensis
KEGG pathway bhw03018
Organism: Bidens hawaiensis (Eukaryotes > Plants > Eudicots > Daisy family)
Derived from the reference map by orthology, which does not show that the pathway is active here.
Only part of this genome's gene assignments is listed here.
Class: Genetic Information Processing > Folding, sorting and degradation

The correct processing, quality control and turnover of cellular RNA molecules are critical to many aspects in the expression of genetic information. In eukaryotes, two major pathways of mRNA decay exist and both pathways are initiated by poly(A) shortening of the mRNA. In the 5' to 3' pathway, this is followed by decapping which then permits the 5' to 3' exonucleolytic degradation of transcripts. In the 3' to 5' pathway, the exosome, a large multisubunit complex, plays a key role. The exosome exists in archaeal cells, too. In bacteria, endoribonuclease E, a key enzyme involved in RNA decay and processing, organizes a protein complex called degradosome. RNase E or R interacts with the phosphate-dependent exoribonuclease polynucleotide phosphorylase, DEAD-box helicases, and additional factors in the RNA-degrading complex.

Genes
- 143536736: ATP-dependent 6-phosphofructokinase 6-like [K00850; EC 2.7.1.11]
- 143555214: ATP-dependent 6-phosphofructokinase 3-like [K00850; EC 2.7.1.11]
- 143576157: ATP-dependent 6-phosphofructokinase 6-like [K00850; EC 2.7.1.11]
- 143578025: ATP-dependent 6-phosphofructokinase 6-like [K00850; EC 2.7.1.11]
- 143608532: ATP-dependent 6-phosphofructokinase 5, chloroplastic-like [K00850; EC 2.7.1.11]
- 143616454: ATP-dependent 6-phosphofructokinase 4, chloroplastic-like [K00850; EC 2.7.1.11]
- 143614911: polyribonucleotide nucleotidyltransferase 2, mitochondrial-like [K00962; EC 2.7.7.8]
- 143550217: poly(A)-specific ribonuclease PARN-like [K01148; EC 3.1.13.4]
- 143589254: poly(A)-specific ribonuclease PARN-like [K01148; EC 3.1.13.4]
- 143536520: heat shock 70 kDa protein, mitochondrial-like [K04043]
- 143532906: ruBisCO large subunit-binding protein subunit beta, chloroplastic-like [K04077; EC 5.6.1.7]
- 143620371: chaperonin CPN60-2, mitochondrial-like [K04077; EC 5.6.1.7]
- 143561662: general negative regulator of transcription subunit 3-like isoform X1 [K12580]
- 143591679: general negative regulator of transcription subunit 3-like isoform X1 [K12580]
- 143629721: exosome complex component RRP43 [K12586]
- 143529083: protein RRP6-like 2 [K12591; EC 3.1.13.-]
- 143553544: uncharacterized protein LOC143553544 [K12593]
- 143538740: carbon catabolite repressor protein 4 homolog 4-like [K12603; EC 3.1.13.4]
- 143584741: carbon catabolite repressor protein 4 homolog 4-like [K12603; EC 3.1.13.4]
- 143593446: carbon catabolite repressor protein 4 homolog 1-like [K12603; EC 3.1.13.4]
- 143536334: uncharacterized protein LOC143536334 [K12604]
- 143577845: uncharacterized protein LOC143577845 isoform X1 [K12604]
- 143590542: uncharacterized protein LOC143590542 isoform X1 [K12604]
- 143581274: putative NOT transcription complex subunit VIP2 isoform X1 [K12605]
- 143588783: DEAD-box ATP-dependent RNA helicase 8-like [K12614; EC 5.6.2.7]
- 143532489: protein PAT1 homolog 1-like [K12617]
- 143626758: U6 snRNA-associated Sm-like protein LSm3 [K12622]
- 143580724: sm-like protein LSM4 [K12623]
- 143632026: sm-like protein LSM7 [K12626]
- 143635530: sm-like protein LSM8 [K12627]
- 143556618: polyadenylate-binding protein 2-like [K13126]
- 143580279: polyadenylate-binding protein 2-like [K13126]
- 143601316: polyadenylate-binding protein 2-like [K13126]
